Methionine Metabolism in Streptomyces clavuligerus F613 1
Subsystem of EMBL GEMs Streptomyces clavuligerus F613 1, a genome-scale metabolic model of Streptomyces clavuligerus F613 1. It holds 20 reactions and 16 genes.
The model file names no subsystems; reactions are grouped by the subsystem or pathway that their identifiers have in BiGG, VMH, KEGG or MetaCyc, so a group may be only a fragment of its pathway.

1. Homoserine O trans acetylase (HSERTA), EC 2.3.1.31
   Acetyl-CoA + L-Homoserine <=> CoA + O Acetyl L homoserine  (cytosol)
   Genes: CRV15_RS13875 [WP_003961113_1] or metX [WP_003962730_1]

2. O acetylhomoserine  thiol  lyase (AHSERL2), EC 2.5.1.49
   Hydrogen sulfide + O Acetyl L homoserine => Acetate + H+ + L-Homocysteine  (cytosol)
   Genes: CRV15_RS14150 [WP_003956549_1]

3. Adenosylhomocysteinase (AHCi), EC 3.3.1.1
   S-Adenosyl-L-homocysteine + H2O <=> Adenosine + L-Homocysteine  (cytosol)
   Genes: ahcY [WP_009996356_1]

4. Cystathionine beta synthase (CYSTS), EC 4.2.1.22
   L-Homocysteine + L-Serine => L-Cystathionine + H2O  (cytosol)
   Genes: CRV15_RS14990 [WP_003955046_1] or WP_003957438.1

5. Cystathionine g lyase (CYSTGL), EC 4.4.1.1
   L-Cystathionine + H2O => 2-Oxobutanoate + L-Cysteine + Ammonium  (cytosol)
   Genes: CRV15_RS00270 [WP_003957293_1]

6. Metb1 (METB1), EC 2.5.1.48
   L-Cysteine + O Acetyl L homoserine => Acetate + L-Cystathionine + H+  (cytosol)
   Genes: CRV15_RS14150 [WP_003956549_1]

7. Cystathionine b-lyase (CYSTL), EC 4.4.1.8
   L-Cystathionine + H2O => L-Homocysteine + Ammonium + Pyruvate  (cytosol)
   Genes: CRV15_RS00815 [WP_009998150_1]

8. Homocysteine S-methyltransferase (HCYSMT), EC 2.1.1.10
   S-Adenosyl-L-methionine + L-Homocysteine => S-Adenosyl-L-homocysteine + H+ + L-Methionine  (cytosol)
   Genes: CRV15_RS16760 [WP_003953845_1] or mmuM [WP_003955587_1]

9. Cytosine 5 methyltransferase (CYTOM), EC 2.1.1.37
   S-Adenosyl-L-methionine + Cytosine <=> S-Adenosyl-L-homocysteine + H+ + 5-Methylcytosine  (cytosol)

10. Methionine adenosyltransferase (METAT), EC 2.5.1.6
   ATP + H2O + L-Methionine => S-Adenosyl-L-methionine + Phosphate + Diphosphate  (cytosol)
   Genes: metK [WP_003956418_1]

11. Methionine g lyase (METGL), EC 4.4.1.11
   H2O + L-Methionine => 2-Oxobutanoate + Ammonium + Methanethiol  (cytosol)
   Genes: CRV15_RS00270 [WP_003957293_1]

12. Methionine oxidation (spontaneous) (METOX1s)
   Hydrogen peroxide + L-Methionine => H2O + L-Methionine Sulfoxide  (cytosol)
   Genes: none (spontaneous)

13. L-methionine-S-oxide reductase (METSOXR1), EC 1.8.4.14
   L-Methionine Sulfoxide + Reduced thioredoxin => H2O + L-Methionine + Oxidized thioredoxin  (cytosol)
   Genes: (msrA [WP_003954888_1] and trxA [WP_003956510_1]) or (msrA [WP_003954888_1] and WP_065756991.1)

14. Methionine oxidation 2 (spontaneous) (METOX2s)
   Hydrogen peroxide + L-Methionine => H2O + L-methionine-R-sulfoxide  (cytosol)
   Genes: none (spontaneous)

15. L-methionine-R-sulfoxide reductase (METSOXR2), EC 1.8.4.14
   L-methionine-R-sulfoxide + Reduced thioredoxin => H2O + L-Methionine + Oxidized thioredoxin  (cytosol)
   Genes: msrB [WP_003958313_1]

16. Methionine synthase (METS), EC 2.1.1.13
   5-Methyltetrahydrofolate + L-Homocysteine => H+ + L-Methionine + 5,6,7,8-Tetrahydrofolate  (cytosol)
   Genes: metH [WP_003958472_1]

17. O-succinylhomoserine lyase (L-cysteine) (SHSL1), EC 2.5.1.48
   L-Cysteine + O-Succinyl-L-homoserine => L-Cystathionine + H+ + Succinate  (cytosol)
   Genes: CRV15_RS14150 [WP_003956549_1] or CRV15_RS00270 [WP_003957293_1]

18. Homoserine O-succinyltransferase (HSST), EC 2.3.1.46
   L-Homoserine + Succinyl-CoA => CoA + O-Succinyl-L-homoserine  (cytosol)

19. O-succinylhomoserine lyase (H2S) (SHSL2r), EC 2.5.1.48
   Hydrogen sulfide + O-Succinyl-L-homoserine => H+ + L-Homocysteine + Succinate  (cytosol)
   Genes: CRV15_RS14150 [WP_003956549_1] or CRV15_RS00270 [WP_003957293_1]

20. O succinylhomoserine lyase  elimination   reversible (SHSL4r), EC 4.2.99.9
   H2O + O-Succinyl-L-homoserine => 2-Oxobutanoate + H+ + Ammonium + Succinate  (cytosol)
   Genes: CRV15_RS14150 [WP_003956549_1] or CRV15_RS00270 [WP_003957293_1]

Genes: ahcY, CRV15_RS14150, CRV15_RS00270, CRV15_RS00815, CRV15_RS14990, WP_003957438.1, CRV15_RS16760, mmuM, CRV15_RS13875, metX, metK, metH, msrA, trxA, WP_065756991.1, msrB